Clusters of the STRING functional association network
Organism: Fusobacterium periodonticum ATCC 33693

Actin, and Cell cycle protein: mreC, EFE86547.1, EFE86284.1, mrdB, mrdA
